Protein lipoylation via endogenous pathway in Roseivirga seohaensis subsp. aquiponti

Class: Protein modification. Proteins placed by automatic annotation (unreviewed entries).

Sub-pathway: protein N(6)-(lipoyl)lysine from octanoyl-[acyl-carrier-protein]
Step 1 of 2: lipoyl(octanoyl) transferase (EC 2.3.1.181). Genes: lipB (OB69_02480, A0A0L8ANJ0)
  octanoyl-[ACP] + L-lysyl-[protein] = N(6)-octanoyl-L-lysyl-[protein] + holo-[ACP] + H(+) [RHEA:17665]
Step 2 of 2: lipoyl synthase (EC 2.8.1.8). Genes: lipA (OB69_09880, A0A0L8AK77)
  [[Fe-S] cluster scaffold protein carrying a second [4Fe-4S](2+) cluster] + N(6)-octanoyl-L-lysyl-[protein] + 2 oxidized [2Fe-2S]-[ferredoxin] + 2 S-adenosyl-L-methionine + 4 H(+) = [[Fe-S] cluster scaffold protein] + N(6)-[(R)-dihydrolipoyl]-L-lysyl-[protein] + 4 Fe(3+) + 2 hydrogen sulfide + 2 5'-deoxyadenosine + 2 L-methionine + 2 reduced [2Fe-2S]-[ferredoxin] [RHEA:16585]
